One subsystem of EMBL GEMs Marivita cryptomonadis CL SK44, a genome-scale metabolic model of Marivita cryptomonadis CL SK44: 3 reactions and 4 genes.
The model file names no subsystems; reactions are grouped by the subsystem or pathway that their identifiers have in BiGG, VMH, KEGG or MetaCyc, so a group may be only a fragment of its pathway.

- D-Glyceraldehyde + H+ + NADPH → Glycerol + NADP+ in the cytosol. Alcohol dehydrogenase  glycerol  NADP (EC 1.1.1.72), encoded by MCRY_RS02940 or MCRY_RS19870.
- ATP + Dihydroxyacetone → ADP + Dihydroxyacetone phosphate + H+ in the cytosol. Dihydroxyacetone kinase (EC 2.7.1.29), encoded by MCRY_RS20725.
- D-Glyceraldehyde + H2O + NAD+ → (R)-Glycerate + 2 H+ + NADH in the cytosol. D-Glyceraldehyde dehydrogenase (EC 1.2.1.3), encoded by MCRY_RS17645.

Genes: MCRY_RS02940, MCRY_RS19870, MCRY_RS20725, MCRY_RS17645

Subsystem: Glycerolipid metabolism